# RNA degradation - Bifidobacterium thermophilum
KEGG pathway btp03018
Organism: Bifidobacterium thermophilum (Prokaryotes > Bacteria > Actinomycetota > Bifidobacterium)
Projected from a reference pathway through KEGG orthologs, so not all of it need apply to this organism.
Class: Genetic Information Processing > Folding, sorting and degradation

[Genes]
  D805_0217: polyphosphate kinase [K00937; EC 2.7.4.1]
  D805_1511: polynucleotide phosphorylase/polyadenylase [K00962; EC 2.7.7.8]
  D805_1833: RNA nucleotidyltransferase [K00970; EC 2.7.7.19]
  eno (D805_0822): enolase [K01689; EC 4.2.1.11]
  D805_1579: transcription termination factor Rho [K03628]
  D805_1235: ATP-dependent DNA helicase RecQ [K03654; EC 5.6.2.4]
  dnaK (D805_1681): molecular chaperone DnaK [K04043]
  groEL (D805_1132): chaperonin GroEL [K04077; EC 5.6.1.7]
  D805_1534: ribonuclease G [K08300; EC 3.1.26.12]
  D805_0470: ribonuclease J [K12574; EC 3.1.-.-]
